Organism: Catharanthus roseus
Source: CroseusCyc enzyme list, placed on PMN pathways by enzyme name (computationally predicted pathway/genome database)

Reactions in order:
1. L-arginine + H+ => agmatine + CO2 (EC 4.1.1.19; location: periplasm (sensu Gram-negative Bacteria), cytosol)
   enzyme: arginine decarboxylase, biosynthetic, encoded by CRO_127578, CRO_106438, CRO_106440, CRO_106441
2. H2O + agmatine => ammonium + N-carbamoylputrescine (EC 3.5.3.12)
   enzyme: agmatine deaminase, encoded by CRO_103021
3. 2 H+ + N-carbamoylputrescine + H2O => putrescine + CO2 + ammonium (EC 3.5.1.53)
   enzyme: N-carbamoylputrescine amidohydrolase, encoded by CRO_114955

Genes (6): CRO_127578, CRO_106438, CRO_106440, CRO_106441, CRO_103021, CRO_114955

This is the pathway putrescine biosynthesis II

Identifier: PWY-43
Pathway class: Putrescine Biosynthesis
Part of: superpathway of polyamine biosynthesis II
Linked pathways: putrescine -> spermidine biosynthesis I
Evidence in the reference record: computational

Summary (from the reference record of this pathway):
General Information: The polyamines (the most common of which are putrescine, spermidine and spermine) are a group of positively charged organic polycations that are involved in many biological processes, including binding to nucleic acids, stabilizing membranes, and stimulating several enzymes. In plants, polyamines have been involved in senescence and morphogenesis [PMID 11537482]. Their specific molecular functions in vivo are however not yet fully understood. putrescine and spermidine are found in all life forms, and spermine is found mostly in eukaryotes. putrescine is formed from L-arginine by arginine decarboxylase (ADC) (this pathway or, putatively, via putrescine biosynthesis I). [Note: putrescine can also be formed directly from L-ornithine by ornithine decarboxylase (ODC; EC 4.1.1.7). However, it has been shown in the literature that Arabidopsis thaliana most likely lacks enzymes catalyzing reaction EC 4.1.1.17 [PMID 11576438] (but is present in other plant species).] There are two flavors of the ADC pathway. In both cases L-arginine is first converted to agmatine by a biosynthetic arginine decarboxylase. However, in enterobacteria and mycobacteria agmatine is converted directly to putrescine by the enzyme agmatinase (this pathway), while in higher plants, Pseudomonas spp., Aeromonas spp., and lactic bacteria, agmatine is first hydrolyzed by agmatine deiminase into N-carbamoylputrescine and ammonia, and putrescine is formed by removal of the ureido group from N-carbamoylputrescine by the enzyme N-carbamoylputrescine amidohydrolase (this pathway).
